Pathway: Methane metabolism - Novosphingobium aeonii I1
KEGG pathway naeo00680
Organism: Novosphingobium aeonii I1 (Prokaryotes > Bacteria > Alphaproteobacteria > Sphingomonadales)
Derived from the reference map by orthology, which does not show that the pathway is active here.
Only part of this genome's gene assignments is listed here.
Class: Metabolism > Energy metabolism

Methane is metabolized principally by methanotrophs and methanogens in the global carbon cycle. Methanotrophs consume methane as the only source of carbon, while methanogens produce methane as a metabolic byproduct. Methylotrophs, which are microorganisms that can obtain energy for growth by oxidizing one-carbon compounds, such as methanol and methane, are situated between methanotrophs and methanogens. Methanogens can obtain energy for growth by converting a limited number of substrates to methane under anaerobic conditions. Three types of methanogenic pathways are known: CO2 to methane, methanol to methane, and acetate to methane. Methanogens use 2-mercaptoethanesulfonate (CoM; coenzyme M) as the terminal methyl carrier in methanogenesis and have four enzymes for CoM biosynthesis. Coenzyme B-Coenzyme M heterodisulfide reductase (Hdr), requiring for the final reaction steps of methanogenic pathway, is divided into two types: cytoplasmic HdrABC in most methanogens and membrane-bound HdrED in Methanosarcina species. In methanotrophs and methyltrophs methane is oxidized to form formaldehyde, which is at the diverging point for further oxidation to CO2 for energy source and assimilation for biosynthesis. There are three pathways that convert formaldehyde to C2 or C3 compounds: serine pathway, ribulose monophosphate pathway, and xylulose monophosphate pathway. The first two pathways are found in prokaryotes and the third is found in yeast. As a special case of methylotrophs, various amines can be used as carbon sources in trimethylamine metabolism.

Reactions
* 2-Phospho-D-glycerate <=> 3-Phospho-D-glycerate (R01518, EC 5.4.2.11). Catalysed by 2,3-bisphosphoglycerate-dependent phosphoglycerate mutase: gpmA (ACLIMP_03440).
